A KEGG organism pathway
Organism: Tabrizicola piscis (Prokaryotes > Bacteria > Alphaproteobacteria > Tabrizicola)
Projected from a reference pathway through KEGG orthologs, so not all of it need apply to this organism.

## Reaction sequence 1
(1) L-Glutamate => N-Acetyl-L-glutamate. Acetyl-CoA + L-Glutamate <=> CoA + N-Acetyl-L-glutamate (R00259, EC 2.3.1.1). Catalysed by glutamate N-acetyltransferase / amino-acid N-acetyltransferase: argJ (EI545_10550).
(2) N-Acetyl-L-glutamate => N-Acetyl-L-glutamate 5-phosphate. ATP + N-Acetyl-L-glutamate <=> ADP + N-Acetyl-L-glutamate 5-phosphate (R02649, EC 2.7.2.8). Catalysed by acetylglutamate kinase: argB (EI545_07830).
(3) N-Acetyl-L-glutamate 5-phosphate => N-Acetyl-L-glutamate 5-semialdehyde. N-Acetyl-L-glutamate 5-semialdehyde + Orthophosphate + NADP+ <=> N-Acetyl-L-glutamate 5-phosphate + NADPH + H+ (R03443, EC 1.2.1.38). Catalysed by N-acetyl-gamma-glutamyl-phosphate reductase: EI545_20070.
(4) N-Acetyl-L-glutamate 5-semialdehyde => N-Acetylornithine. N-Acetylornithine + 2-Oxoglutarate <=> N-Acetyl-L-glutamate 5-semialdehyde + L-Glutamate (R02283, EC 2.6.1.11). Catalysed by acetylornithine/N-succinyldiaminopimelate aminotransferase: EI545_15355.
(5) N-Acetylornithine => L-Ornithine. N-Acetylornithine + H2O <=> Acetate + L-Ornithine (R00669, EC 3.5.1.16). Catalysed by acetylornithine deacetylase: argE (EI545_00030), argE (EI545_13530). Alternatively: N-Acetylornithine + L-Glutamate <=> L-Ornithine + N-Acetyl-L-glutamate (R02282, EC 2.3.1.35). Catalysed by glutamate N-acetyltransferase / amino-acid N-acetyltransferase: argJ.

## Reaction sequence 2
(1) Carbamoyl phosphate + L-Ornithine => L-Citrulline. Carbamoyl phosphate + L-Ornithine <=> Orthophosphate + L-Citrulline (R01398, EC 2.1.3.3). Catalysed by ornithine carbamoyltransferase: argF (EI545_12255), argF (EI545_15360).
(2) L-Citrulline + L-Aspartate => N-(L-Arginino)succinate. ATP + L-Citrulline + L-Aspartate <=> AMP + Diphosphate + N-(L-Arginino)succinate (R01954, EC 6.3.4.5). Catalysed by argininosuccinate synthase: EI545_10705.
(3) N-(L-Arginino)succinate => L-Arginine + Fumarate. N-(L-Arginino)succinate <=> Fumarate + L-Arginine (R01086, EC 4.3.2.1). Catalysed by argininosuccinate lyase: argH (EI545_09635).

## Reaction sequence 3 (genes listed for only part of it)
(1) Ammonia => L-Glutamine. ATP + L-Glutamate + Ammonia <=> ADP + Orthophosphate + L-Glutamine (R00253, EC 6.3.1.2). Catalysed by glutamine synthetase: EI545_07410, glnT (EI545_08515), EI545_14665, EI545_17225, EI545_17235, glnA (EI545_18170).
(2) L-Glutamine => Carbamoyl phosphate. 2 ATP + L-Glutamine + HCO3- + H2O <=> 2 ADP + Orthophosphate + L-Glutamate + Carbamoyl phosphate (R00575, EC 6.3.5.5). Catalysed by carbamoyl-phosphate synthase large subunit: EI545_15220; carbamoyl-phosphate synthase small subunit: EI545_02485.
(3) Carbamoyl phosphate => L-Citrulline. Reaction R01398 (argF), as in step 1 of reaction sequence 2.
(4) L-Citrulline => N-(L-Arginino)succinate. Reaction R01954 (EI545_10705), as in step 2 of reaction sequence 2.
(5) N-(L-Arginino)succinate => L-Arginine. Reaction R01086 (argH), as in step 3 of reaction sequence 2.
(6) L-Arginine => CO2 + Ammonia. Reaction R13308. No gene is listed for this step.

## Further reactions
  N-Acetyl-L-citrulline => L-Citrulline. N-Acetyl-L-citrulline + H2O <=> Acetate + L-Citrulline (R09107, EC 3.5.1.16). Catalysed by acetylornithine deacetylase: argE.
  L-Arginine => L-Ornithine + Urea. L-Arginine + H2O <=> L-Ornithine + Urea (R00551, EC 3.5.3.1). Catalysed by arginase: rocF (EI545_01095).
  L-Glutamate <=> Ammonia. L-Glutamate + NAD+ + H2O <=> 2-Oxoglutarate + Ammonia + NADH + H+ (R00243, EC 1.4.1.3). Catalysed by glutamate dehydrogenase (NAD(P)+): EI545_05655.
  Ammonia <=> Carbamoyl phosphate. ATP + Ammonia + HCO3- <=> ADP + Carbamoyl phosphate + H2O (R00150, EC 2.7.2.2). Catalysed by carbamate kinase: arcC (EI545_12250).
  L-Glutamate <=> Ammonia. L-Glutamate + NADP+ + H2O <=> 2-Oxoglutarate + Ammonia + NADPH + H+ (R00248, EC 1.4.1.3). Catalysed by glutamate dehydrogenase (NAD(P)+): EI545_05655.
  L-Glutamine => Ammonia. L-Glutamine + H2O <=> L-Glutamate + Ammonia (R00256, EC 3.5.1.2, 6.3.5.5). Catalysed by carbamoyl-phosphate synthase large subunit: EI545_15220; carbamoyl-phosphate synthase small subunit: EI545_02485; phosphoribosylformylglycinamidine synthase subunit PurQ / glutaminase: purQ (EI545_16935).
  Urea-1-carboxylate => CO2. Urea-1-carboxylate + H2O <=> 2 CO2 + 2 Ammonia (R00005, EC 3.5.1.54). Catalysed by allophanate hydrolase: atzF (EI545_12460).
  Urea => Ammonia + HCO3-. Urea + 2 H2O <=> HCO3- + 2 Ammonia (R13420, EC 3.5.1.5). Catalysed by urease subunit alpha: ureC (EI545_18745); urease subunit beta: EI545_18730; urease subunit gamma: EI545_18720.
  2-Oxoglutarate => L-Glutamate. L-Aspartate + 2-Oxoglutarate <=> Oxaloacetate + L-Glutamate (R00355, EC 2.6.1.1). Catalysed by aspartate aminotransferase: EI545_17430; aspartate aminotransferase: EI545_09040.

## Compounds on the reference map, across all species
CO2; Ammonia; L-Glutamate; 2-Oxoglutarate; L-Aspartate; L-Arginine; L-Glutamine; L-Ornithine; Urea; Fumarate; Carbamoyl phosphate; HCO3-; L-Citrulline; N-Acetylornithine; N-Acetyl-L-glutamate; Urea-1-carboxylate; N-Acetyl-L-glutamate 5-semialdehyde; N-(L-Arginino)succinate; N-Acetyl-L-glutamate 5-phosphate; N-Acetyl-L-citrulline; LysW-L-glutamate; LysW-L-glutamyl 5-phosphate; LysW-L-glutamate 5-semialdehyde; LysW-L-ornithine

Name of this pathway: Arginine biosynthesis - Tabrizicola piscis
KEGG pathway taw00220
Class: Metabolism > Amino acid metabolism

## Modules complete in this genome
  Ornithine biosynthesis, glutamate => ornithine (M00028)
  Arginine biosynthesis, ornithine => arginine (M00844)

## Related pathways
  Citrate cycle (TCA cycle); Pyrimidine metabolism; Alanine, aspartate and glutamate metabolism; Arginine and proline metabolism; D-Amino acid metabolism; Nitrogen metabolism
